# Cystathionine beta-Synthase Deficiency (SMP0125678)

Organism: Homo sapiens
Category: Metabolite Pathway / Disease

## Reactions among these elements
1. Choline => Betaine; catalysed by Choline dehydrogenase, mitochondrial (CHDH)
2. L-Homoserine + L-Serine => L-Cystathionine + Water; catalysed by Cystathionine beta-synthase (CBS)
3. L-Cystathionine + Water => L-Cysteine + 2-Ketobutyric acid + Ammonia; catalysed by Cystathionine gamma-lyase (CTH)
4. L-Cystathionine + Water => L-Cysteine + 2-Ketobutyric acid; catalysed by Cystathionine gamma-lyase (CTH)
5. L-Cystathionine => Homocysteine; catalysed by Betaine--homocysteine S-methyltransferase 1 (BHMT)
6. Homocysteine + 5-Methyltetrahydrofolic acid => L-Methionine + Tetrahydrofolic acid; catalysed by Methionine synthase (MTR), methionine synthase
7. L-Methionine + Water + Oxygen => 2-Oxo-4-methylthiobutanoic acid + Ammonia + Hydrogen peroxide; catalysed by L-amino-acid oxidase (IL4I1)
8. L-Methionine + Adenosine triphosphate + tRNA(Met) => L-Methionyl-tRNA(Met) + Adenosine monophosphate + Pyrophosphate; catalysed by Methionine--tRNA ligase, cytoplasmic (MARS1)
9. 10-Formyltetrahydrofolate + L-Methionyl-tRNA(Met) => Tetrahydrofolic acid + N-formylmethionyl-tRNA(fMet); catalysed by Methionyl-tRNA formyltransferase, mitochondrial (MTFMT)
10. Tetrahydrofolic acid + L-Serine => 5,10-Methylene-THF + Glycine + Water; catalysed by Serine hydroxymethyltransferase, cytosolic (SHMT1)
11. Adenosine triphosphate + L-Methionine + Water => S-Adenosylmethionine + Phosphate + Pyrophosphate; catalysed by S-adenosylmethionine synthase (MAT2A, MAT2B)
12. L-Methionine + oxidized thioredoxin  => Methionine sulfoxide + reduced thioredoxin; catalysed by Methionine-R-sulfoxide reductase B3 (MSRB3), Methionine-R-sulfoxide reductase B2, mitochondrial (MSRB2)
13. Betaine + Homocysteine => Dimethylglycine + L-Methionine; catalysed by Betaine--homocysteine S-methyltransferase 1 (BHMT)
14. Homocysteine + L-Serine => Water + L-Cystathionine; catalysed by Cystathionine beta-synthase (CBS), cystathionine beta-synthase
15. Choline + Acceptor => Betaine + Reduced acceptor; catalysed by Choline dehydrogenase, mitochondrial (CHDH)
16. S-Adenosylhomocysteine + Water => Homocysteine + Adenosine; catalysed by Adenosylhomocysteinase (AHCY)
17. Sarcosine + S-Adenosylhomocysteine <=> S-Adenosylmethionine + Glycine; catalysed by Glycine N-methyltransferase (GNMT)
18. S-Adenosylmethionine + Hydrogen Ion => S-Adenosylmethioninamine + Carbon dioxide; catalysed by S-adenosylmethionine decarboxylase proenzyme (AMD1)
19. S-Adenosylmethioninamine + Putrescine => 5'-Methylthioadenosine + Spermidine; catalysed by Spermidine synthase (SRM), spermidine synthase
20. 5'-Methylthioadenosine + Phosphate => 5-Methylthioribose 1-phosphate + L-Methionine; catalysed by S-methyl-5'-thioadenosine phosphorylase (MTAP)

## Proteins
Sodium-coupled neutral amino acid transporter 4 (SLC38A4, Q969I6); Integrin beta-1 (ITGB1, P05556); Large neutral amino acids transporter small subunit 2 (SLC7A8, Q9UHI5); Serine hydroxymethyltransferase, cytosolic (SHMT1, P34896); Methylenetetrahydrofolate reductase (MTHFR, P42898); Methionine synthase (MTR, Q99707); Cystathionine gamma-lyase (CTH, P32929); Cystathionine beta-synthase (CBS, P35520); Betaine--homocysteine S-methyltransferase 1 (BHMT, Q93088); S-adenosylmethionine decarboxylase proenzyme (AMD1, P17707); Spermidine synthase (SRM, P19623); S-methyl-5'-thioadenosine phosphorylase (MTAP, Q13126); Adenosylhomocysteinase (AHCY, P23526); L-amino-acid oxidase (IL4I1, Q96RQ9); Methionine--tRNA ligase, cytoplasmic (MARS1, P56192); Methionyl-tRNA formyltransferase, mitochondrial (MTFMT, Q96DP5); Choline dehydrogenase, mitochondrial (CHDH, Q8NE62); Methionine-R-sulfoxide reductase B3 (MSRB3, Q8IXL7); Methionine-R-sulfoxide reductase B2, mitochondrial (MSRB2, Q9Y3D2); Glycine N-methyltransferase (GNMT, Q14749)

## Compounds and other labels in the diagram
10-Formyltetrahydrofolate; 2-Ketobutyric acid; 2-Oxo-4-methylthiobutanoic acid; 5'-Methylthioadenosine; 5,10-Methylene-THF; 5-Methyltetrahydrofolic acid; 5-Methylthioribose 1-phosphate; Acceptor; Adenosine; Adenosine monophosphate; Adenosine triphosphate; Ammonia; Carbon dioxide; Choline; Dimethylglycine; FAD; Glycine; Homocysteine; Hydrogen peroxide; L-Cystathionine; L-Cysteine; L-Homoserine; L-Methionine; L-methionyl-tRNA(Met); L-Serine; Magnesium; Methionine sulfoxide; N-formylmethionyl-tRNA(fMet); NAD; oxidized thioredoxin ; Oxygen; Phosphate; Potassium; Putrescine; Pyridoxal 5'-phosphate; Pyrophosphate; Reduced acceptor; reduced thioredoxin; S-Adenosylhomocysteine; S-Adenosylmethioninamine; S-Adenosylmethionine; Sarcosine; Spermidine; Tetrahydrofolic acid;  tRNA(Met); Water; Zinc (II) ion

## Description
Cystathionine Beta-Synthase Deficiency (CBS Deficiency; Homocystinuria) is an autosomal recessive disease caused by a mutation in the CBS gene which codes for cystathionine beta-synthase. A deficiency in this enzyme results in accumulation of L-cystathionine, homocysteine, and L-homocystine in plasma and urine; and L-methionine and ornithine in plasma. Symptoms include osteoporosis, myopia, fatty-liver, mental retardation, and early death. Treatment includes folic acid, vitamin B6, vitamin B12, and a methionine-restricted diet.

## References
PMID 5783298, PMID 9889017, PMID 12124992, PMID 10364517, PMID 6015916, PMID 10338090, PMID 9587026, PMID 28583326, PMID 8505317, PMID 9056951, PMID 14702039, PMID 9680386, PMID 8826441, PMID 8940272, PMID 8968737, PMID 8968735